7,8-dihydroneopterin triphosphate biosynthesis in Grimontia celer

Class: Cofactor biosynthesis. Proteins placed by automatic annotation (unreviewed entries).

Sub-pathway: 7,8-dihydroneopterin triphosphate from GTP
Step 1 of 1: GTP cyclohydrolase I (EC 3.5.4.16). Genes: folE (GCE9029_01386, A0A128EXR0)
  GTP + H2O = 7,8-dihydroneopterin 3'-triphosphate + formate + H(+) [RHEA:17473]
